Roseitalea-porphyridii (paromita98/RECONSTRUCTION-OF-GENOME-SCALE-METABOLIC-MODEL): pentose phosphate pathway (non-oxidative branch)
Organism: Roseitalea porphyridii
14 reactions and 3 genes.

1. Ribulose Phosphate 3 Epimerase, EC 5.1.3.1
   L-ribulose-5-phosphate <-> L-Xylulose 5-phosphate  (cytosol)
   Genes: NZ_CP036532_1_2111426_2112076

2. D-ribose-5-phosphate aldose-ketose-isomerase, EC 5.3.1.6
   ribose-5-phosphate <-> D-Ribulose5-phosphate  (cytosol)
   MetaNetX MNXR106809

3. D-Ribulose-5-phosphate 3-epimerase, EC 5.1.3.1
   D-Ribulose5-phosphate <-> D-Xylulose5-phosphate  (cytosol)
   Genes: NZ_CP036532_1_2111426_2112076
   KEGG R01529; MetaNetX MNXR104083

4. D-Fructose 6-phosphate:D-glyceraldehyde-3-phosphate glycolaldehyde transferase, EC 2.2.1.1
   D-fructose-6-phosphate + Glyceraldehyde3-phosphate <-> D-Xylulose5-phosphate + D-Erythrose4-phosphate  (cytosol)
   Genes: NZ_CP036532_1_2956097_2954160
   KEGG R01067; MetaNetX MNXR106812

5. Sedoheptulose-7-phosphate:D-glyceraldehyde-3-phosphate glycolaldehyde transferase, EC 2.2.1.1
   Glyceraldehyde3-phosphate + Sedoheptulose7-phosphate <-> ribose-5-phosphate + D-Xylulose5-phosphate  (cytosol)
   Genes: NZ_CP036532_1_2956097_2954160
   MetaNetX MNXR107105

6. sedoheptulose-7-phosphate:D-glyceraldehyde-3-phosphate glycolaldehydetransferase, EC 2.2.1.1
   ribose-5-phosphate + Aminofructose 6-phosphate <-> Sedoheptulose7-phosphate + Iminoerythrose 4-phosphate  (cytosol)
   Genes: NZ_CP036532_1_2956097_2954160
   MetaNetX MNXR110376

7. sedoheptulose-7-phosphate:D-glyceraldehyde-3-phosphate glyceronetransferase, EC 2.2.1.2
   Glyceraldehyde3-phosphate + Sedoheptulose7-phosphate <-> D-fructose-6-phosphate + D-Erythrose4-phosphate  (cytosol)
   Genes: NZ_CP036532_1_3389659_3390306
   KEGG R08575; MetaNetX MNXR112107

8. beta-D-Fructose 6-phosphate:D-glyceraldehyde-3-phosphate glycolaldehyde transferase, EC 2.2.1.1
   Glyceraldehyde3-phosphate + 6-O-phosphonato-beta-D-fructofuranose <-> D-Xylulose5-phosphate + D-Erythrose4-phosphate  (cytosol)
   Genes: NZ_CP036532_1_2956097_2954160

9. D-xylulose-5-phosphate:thiamin diphosphate glycolaldehydetransferase, EC 2.2.1.1
   TPP + D-Xylulose5-phosphate <-> Glyceraldehyde3-phosphate + 2-(1,2-Dihydroxyethyl)-TPP  (cytosol)
   Genes: NZ_CP036532_1_2956097_2954160
   KEGG R06861; MetaNetX MNXR110598

10. Sedoheptulose-7-phosphate:D-glyceraldehyde-3-phosphate glycolaldehyde transferase, EC 2.2.1.1
   Glyceraldehyde3-phosphate + Sedoheptulose7-phosphate <-> D-Xylulose5-phosphate + alpha-D-Ribose 5-phosphate  (cytosol)
   Genes: NZ_CP036532_1_2956097_2954160

11. D-ribose-5-phosphate aldose-ketose-isomerase, EC 5.3.1.6
   alpha-D-Ribose 5-phosphate <-> D-Ribulose5-phosphate  (cytosol)

12. sedoheptulose-7-phosphate:D-glyceraldehyde-3-phosphate glycolaldehydetransferase, EC 2.2.1.1
   Aminofructose 6-phosphate + alpha-D-Ribose 5-phosphate <-> Sedoheptulose7-phosphate + Iminoerythrose 4-phosphate  (cytosol)
   Genes: NZ_CP036532_1_2956097_2954160

13. D-Sedoheptulose-7-phosphate:thiamin diphosphate glycolaldehydetransferase, EC 2.2.1.1
   TPP + Sedoheptulose7-phosphate <-> ribose-5-phosphate + 2-(1,2-Dihydroxyethyl)-TPP  (cytosol)
   Genes: NZ_CP036532_1_2956097_2954160
   MetaNetX MNXR110600

14. D-Sedoheptulose-7-phosphate:thiamin diphosphate glycolaldehydetransferase, EC 2.2.1.1
   TPP + Sedoheptulose7-phosphate <-> 2-(1,2-Dihydroxyethyl)-TPP + alpha-D-Ribose 5-phosphate  (cytosol)
   Genes: NZ_CP036532_1_2956097_2954160